Reactions with no subsystem in Moritella viscosa
Subsystem of EMBL GEMs Moritella viscosa, a genome-scale metabolic model of Moritella viscosa. It holds 18 reactions and 16 genes.

reaction | equation | compartment | EC | gene rule | PMID
Alcohol dehydrogenase (propanol) | NAD+ + 1-Propanol ⇌ H+ + NADH + Propanal | cytosol | 1.1.1.202 | yiaY [WP_045109149_1] | -
Alcohol dehydrogenase (butanol) NADP depnedent | NADP+ + Butanol → Butanal + H+ + NADPH | cytosol | 1.1.1, 1.1.1.-, 1.1.1.1 | BT797_RS18815 [WP_045110546_1] | -
Oxygen Independent coproporphyrinogen-III oxidase | 2 S-Adenosyl-L-methionine + Coproporphyrinogen III + 2 NADPH + 2 Ferredoxin (oxidized form 4:2) → 2 CO2 + 2 5'-Deoxyadenosine + 2 H+ + 2 L-Methionine + 2 NADP+ + Protoporphyrinogen IX + 2 Ferredoxin (reduced form 4:2) | cytosol | - | WP_082276105.1 | -
Biomass reaction | 0.000215957 10-Formyltetrahydrofolate + 0.497466 L-Alanine + 0.000215957 S-Adenosyl-L-methionine + 0.286451 L-Arginine + 0.233442 L-Asparagine + 0.233442 L-Aspartate + 52.4155 ATP + 0.00504062 Calcium + 0.00504062 Chloride + 0.000557809 CoA + 9.68419e-05 Co2+ + 0.129292 CTP + 0.000686609 Cu2+ + 0.0886878 L-Cysteine + 0.0253397 DATP + 0.0261638 DCTP + 0.0261638 DGTP + 0.0253397 DTTP + 0.000215957 FAD + 0.00650293 Fe2+ + 0.00756142 Fe3+ + 0.254849 L-Glutamine + 0.254849 L-Glutamate + 0.59329 Glycine + 0.208303 GTP + 47.0666 H2O + 0.0917461 L-Histidine + 0.281354 L-Isoleucine + 0.189029 Potassium + 0.436303 L-Leucine + 0.332324 L-Lysine + 0.148832 L-Methionine + 0.00840103 Magnesium + 0.000215957 5,10-Methylenetetrahydrofolate + 0.000669178 Mn2+ + 9.68419e-05 Menaquinol 8 + 0.00177318 NAD+ + 0.000432883 NADP+ + 0.179414 L-Phenylalanine + 0.214074 L-Proline + 0.000215957 Pyridoxal 5'-phosphate + 0.000215957 Riboflavin + 0.208977 L-Serine + 0.004201 Sulfate + 0.000215957 5,6,7,8-Tetrahydrofolate + 0.000215957 Thiamine diphosphate + 0.245675 L-Threonine + 0.0550478 L-Tryptophan + 0.133541 L-Tyrosine + 0.0968419 Undecaprenyl-diphospho-N-acetylmuramoyl-(N-acetylglucosamine)-L-ala-D-glu-meso-2,6-diaminopimeloyl-D-ala-D-ala + 0.139553 UTP + 0.409798 L-Valine + 0.000330231 Zinc → 52.2462 ADP + 52.2462 H+ + 52.242 Phosphate + 0.749462 Diphosphate | cytosol | - | - | -
Flavodoxin reductase (NADPH) | H+ + NADPH + Flavodoxin (oxidized) - obsolete → NADP+ + Flavodoxin (reduced) - obsolete | cytosol | 1.19.1.1, 1.19.1. | (fldB [WP_045108866_1] and WP_045109382.1) or (WP_045109382.1 and fldA [WP_045111126_1]) | -
Glutaredoxin reductase | Glutaredoxin (oxidized) + 2 Reduced glutathione → Glutaredoxin (reduced) + Oxidized glutathione | cytosol | 1.8.4.2 | WP_045109560.1 or BT797_RS16870 [WP_045110952_1] or BT797_RS04145 [WP_045111290_1] or BT797_RS08580 [WP_045111421_1] | -
SCYSSL | 2 Reduced glutathione + S-Sulfo-L-cysteine ⇌ L-Cysteine + Oxidized glutathione + H+ + Sulfite | cytosol | - | - | -
Glutathione peroxidase | Oxidized glutathione + 2 H2O ⇌ 2 Reduced glutathione + Hydrogen peroxide | extracellular space | - | BT797_RS06055 [WP_045109912_1] | -
Acetohydroxy acid isomeroreductase | (S)-2-Acetolactate + H+ + NADPH → (R)-2,3-Dihydroxy-3-methylbutanoate + NADP+ | cytosol | 1.1.1.86 | ilvC [WP_045112271_1] | -
3-ketoacyl-CoA thiolase | 3-Oxohexanoyl-CoA + CoA → Acetyl-CoA + Butanoyl-CoA | cytosol | 2.3.1.9 | fadI [WP_045109717_1] or WP_045112316.1 | -
Hydroxymethylglutaryl CoA synthase (ir) | Acetoacetyl-CoA + Acetyl-CoA + H2O → CoA + H+ + Hydroxymethylglutaryl CoA | cytosol | 2.3.3.10 | - | -
3-ketoacyl-CoA thiolase | 3-Oxooctanoyl-CoA + CoA → Acetyl-CoA + Hexanoyl-CoA (n-C6:0CoA) | cytosol | 2.3.1.9 | fadI [WP_045109717_1] or WP_045112316.1 | -
3-ketoacyl-CoA thiolase | 3-Oxodecanoyl-CoA + CoA → Acetyl-CoA + Octanoyl-CoA (n-C8:0CoA) | cytosol | 2.3.1.9 | fadI [WP_045109717_1] or WP_045112316.1 | -
3-ketoacyl-CoA thiolase | 3-Oxododecanoyl-CoA + CoA → Acetyl-CoA + Decanoyl-CoA (n-C10:0CoA) | cytosol | 2.3.1.9 | fadI [WP_045109717_1] or WP_045112316.1 | -
3-ketoacyl-CoA thiolase | 3-Oxotetradecanoyl-CoA + CoA → Acetyl-CoA + Dodecanoyl-CoA (n-C12:0CoA) | cytosol | 2.3.1.9 | fadI [WP_045109717_1] or WP_045112316.1 | -
3-ketoacyl-CoA thiolase | 3-Oxohexadecanoyl-CoA + CoA → Acetyl-CoA + Tetradecanoyl-CoA (n-C14:0CoA) | cytosol | 2.3.1.9 | fadI [WP_045109717_1] or WP_045112316.1 | -
Phosphoglycerate mutase | 3-Phospho-D-glycerate ⇌ D-Glycerate 2-phosphate | cytosol | 5.4.2.12 | BT797_RS09815 [WP_052678386_1] | -
Succinyldiaminopimelate transaminase | L-Glutamate + N-Succinyl-2-L-amino-6-oxoheptanedioate → 2-Oxoglutarate + N-Succinyl-LL-2,6-diaminoheptanedioate | cytosol | 2.6.1.17 | WP_045108768.1 | -